Pathway: Vitamin B6 metabolism - Bipolaris oryzae
KEGG pathway bor00750
Organism: Bipolaris oryzae (Eukaryotes > Fungi > Ascomycetes > Dothideomycetes)
Derived from the reference map by orthology, which does not show that the pathway is active here.
Class: Metabolism > Metabolism of cofactors and vitamins

Reactions
- 2-Oxo-3-hydroxy-4-phosphobutanoate <=> O-Phospho-4-hydroxy-L-threonine. O-Phospho-4-hydroxy-L-threonine + 2-Oxoglutarate <=> 2-Oxo-3-hydroxy-4-phosphobutanoate + L-Glutamate (R05085, EC 2.6.1.52). Catalysed by phosphoserine aminotransferase: COCMIDRAFT_85840.
- Pyridoxine phosphate => Pyridoxal phosphate. Pyridoxine phosphate + Oxygen <=> Hydrogen peroxide + Pyridoxal phosphate (R00278, EC 1.4.3.5). Catalysed by pyridoxamine 5'-phosphate oxidase: COCMIDRAFT_103877, COCMIDRAFT_31981.
- D-Ribose 5-phosphate + D-Glyceraldehyde 3-phosphate + L-Glutamine => Pyridoxal phosphate. D-Ribose 5-phosphate + D-Glyceraldehyde 3-phosphate + L-Glutamine <=> Pyridoxal phosphate + L-Glutamate + 3 H2O + Orthophosphate (R10089, EC 4.3.3.6). Catalysed by pyridoxal 5'-phosphate synthase pdxS subunit: COCMIDRAFT_28574; pyridoxal 5'-phosphate synthase pdxT subunit: COCMIDRAFT_110229.
- O-Phospho-4-hydroxy-L-threonine => 4-Hydroxy-L-threonine. O-Phospho-4-hydroxy-L-threonine + H2O <=> 4-Hydroxy-L-threonine + Orthophosphate (R05086, EC 4.2.3.1). Catalysed by threonine synthase: COCMIDRAFT_29800.
- Pyridoxine <=> Pyridoxal. Pyridoxine + NADP+ <=> Pyridoxal + NADPH + H+ (R01708, EC 1.1.1.65). Catalysed by pyridoxine 4-dehydrogenase: COCMIDRAFT_3496.
- Pyridoxal => Pyridoxal phosphate. ATP + Pyridoxal <=> ADP + Pyridoxal phosphate (R00174, EC 2.7.1.35). Catalysed by pyridoxine kinase: COCMIDRAFT_96186.
- Pyridoxine <=> Pyridoxal. Pyridoxine + Oxygen <=> Pyridoxal + Hydrogen peroxide (R01711, EC 1.4.3.5). Catalysed by pyridoxamine 5'-phosphate oxidase: COCMIDRAFT_103877, COCMIDRAFT_31981.
- Pyridoxine => Pyridoxine phosphate. ATP + Pyridoxine <=> ADP + Pyridoxine phosphate (R01909, EC 2.7.1.35). Catalysed by pyridoxine kinase: COCMIDRAFT_96186.
- Pyridoxamine phosphate => Pyridoxal phosphate. Pyridoxamine phosphate + H2O + Oxygen <=> Pyridoxal phosphate + Ammonia + Hydrogen peroxide (R00277, EC 1.4.3.5). Catalysed by pyridoxamine 5'-phosphate oxidase: COCMIDRAFT_103877, COCMIDRAFT_31981.
- Pyridoxamine <=> Pyridoxal. Pyridoxamine + H2O + Oxygen <=> Pyridoxal + Ammonia + Hydrogen peroxide (R01710, EC 1.4.3.5). Catalysed by pyridoxamine 5'-phosphate oxidase: COCMIDRAFT_103877, COCMIDRAFT_31981.
- Pyridoxamine => Pyridoxamine phosphate. ATP + Pyridoxamine <=> ADP + Pyridoxamine phosphate (R02493, EC 2.7.1.35). Catalysed by pyridoxine kinase: COCMIDRAFT_96186.

Modules complete in this genome
- Pyridoxal phosphate biosynthesis, R5P + glyceraldehyde-3P + glutamine => pyridoxal-P (M00916)
